2735136.5 (emmamglass/ProbioticsAndWomensHealth): Glucosinolate biosynthesis
Organism: Corynebacterium wankanglinii
6 reactions and 1 gene.
The model file names no subsystems; reactions are grouped by the subsystem or pathway that their identifiers have in BiGG, VMH, KEGG or MetaCyc, so a group may be only a fragment of its pathway.
Identifiers like cuv:CUREI_05470 are KEGG genes, often of other species, which seem to stand in for this genome's matching genes.

reaction | equation | compartment | EC | gene rule | PMID
2-(2'-methylthio)ethylmalate hydroxymutase | 2-(2'-Methylthio)ethylmalate ⇌ 3-(2'-Methylthio)ethylmalate | cytosol | 5.4.4.- | cuv:CUREI_05470 | -
2-(3'-methylthio)heptylmalate hydroxymutase | 2-(7'-Methylthio)heptylmalate ⇌ 3-(7'-Methylthio)heptylmalate | cytosol | 5.4.4.- | cuv:CUREI_05470 | -
2-(3'-methylthio)butylmalate hydroxymutase | 2-(4'-Methylthio)butylmalate ⇌ 3-(4'-Methylthio)butylmalate | cytosol | 5.4.4.- | cuv:CUREI_05470 | -
2-(3'-methylthio)pentylmalate hydroxymutase | 2-(5'-Methylthio)pentylmalate ⇌ 3-(5'-Methylthio)pentylmalate | cytosol | 5.4.4.- | cuv:CUREI_05470 | -
2-(3'-methylthio)hexylmalate hydroxymutase | 2-(6'-Methylthio)hexylmalate ⇌ 3-(6'-Methylthio)hexylmalate | cytosol | 5.4.4.- | cuv:CUREI_05470 | -
2-(3'-methylthio)propylmalate hydroxymutase | 2-(3'-Methylthio)propylmalate ⇌ 3-(3'-Methylthio)propylmalate | cytosol | 5.4.4.- | cuv:CUREI_05470 | -